Cysteine biosynthesis in Desulforamulus ruminis DSM 2154

Genome GCF_000215085.1 (Clostridia); 4 of 8 orthologous groups present.

- MET3, Sulfate adenylyltransferase small subunit (COG2046; EC 2.7.7.4): DESRU_RS17025 (WP_013843328.1, 389 aa)
  sulfate + ATP + H(+) = adenosine 5'-phosphosulfate + diphosphate
- CysC, Adenylylsulfate kinase (COG0529; EC 2.7.1.25): DESRU_RS05695 (WP_013841164.1, 172 aa)
  adenosine 5'-phosphosulfate + ATP = 3'-phosphoadenylyl sulfate + ADP + H(+)
- CysE, Serine acetyltransferase (COG1045; EC 2.3.1.30): DESRU_RS01425 (WP_013840348.1, 228 aa)
  L-serine + acetyl-CoA = O-acetyl-L-serine + CoA
- CysK, Cysteine synthase (COG0031; EC 2.5.1.47): DESRU_RS02290 (WP_013840511.1, 293 aa), DESRU_RS03870 (WP_013840816.1, 311 aa), DESRU_RS13445 (WP_013842638.1, 318 aa)
  O-acetyl-L-serine + hydrogen sulfide = L-cysteine + acetate
Not found in this genome: CysN (COG2895), CysH (COG0175), CysJ (COG0369), CysI (COG0155)
